MapMan bin: DNA damage response > nucleotide excision repair (NER) > multi-functional TFIIh complex > CAK kinase module > scaffolding subunit TFB3
Species: Utricularia gibba
Database: MapMan bin assignment (PLAZA 5.0)
Identifier: 14.6.3.1.1
Parent bin: DNA damage response > nucleotide excision repair (NER) > multi-functional TFIIh complex > CAK kinase module

Genes assigned to this bin (2):
- unitig_60.g25712
- unitig_0.g206
